Organism: Fusarium oligoseptatum. Proteins placed by automatic annotation (unreviewed entries).

Sub-pathway: GMP from XMP (L-Gln route)
Step 1 of 1: GMP synthase (glutamine-hydrolyzing) (EC 6.3.5.2). Genes: CEP52_007118 (A0A428TPG9)
  XMP + L-glutamine + ATP + H2O = GMP + L-glutamate + AMP + diphosphate + 2 H(+) [RHEA:11680]

Pathway: GMP biosynthesis (purine metabolism) in Fusarium oligoseptatum.
